Organism: Homo sapiens
Evidence: text mining, prediction, high-throughput screens or automatic expansion of pathway diagrams; not curated as such by hand

Text-mined or predicted regulation:
Transcription factors without a cited paper, each regulates transcription of [this gene product]: CTCF, EGR1, ETS1, GATA3, PRDM14 [PAZAR, DoRothEA confidence D]

Intercellular roles and location: ecm, extracellular, secreted

Target: OBP2B
Identifier: Q9NPH6
Protein name: Odorant-binding protein 2b